Exchange/demand reaction in Aliivibrio fischeri MJ11
Subsystem of AGORA2 Aliivibrio fischeri MJ11, a genome-scale metabolic model of Aliivibrio fischeri MJ11, version 2.01. It holds 129 reactions and 103 genes.

- ATP + H2O -> ADP + H+ + phosphate in the cytosol. Demand for ATP, Cytosolic, no gene assigned.
- -> DNA replication in the cytosol. DNA replication, encoded by Aliivibrio_fischeri_MJ11__.RAST.CDS.2268 and unknown gene and Aliivibrio_fischeri_MJ11__.RAST.CDS.2267 and Aliivibrio_fischeri_MJ11__.RAST.CDS.2314 and unknown genes and Aliivibrio_fischeri_MJ11__.RAST.CDS.1083 and Aliivibrio_fischeri_MJ11__.RAST.CDS.12 and unknown gene and (Aliivibrio_fischeri_MJ11__.RAST.CDS.3993 or Aliivibrio_fischeri_MJ11__.RAST.CDS.65 or Aliivibrio_fischeri_MJ11__.RAST.CDS.1026) and unknown gene and Aliivibrio_fischeri_MJ11__.RAST.CDS.2292 and Aliivibrio_fischeri_MJ11__.RAST.CDS.1963 and Aliivibrio_fischeri_MJ11__.RAST.CDS.342 and Aliivibrio_fischeri_MJ11__.RAST.CDS.1747 and Aliivibrio_fischeri_MJ11__.RAST.CDS.9 and Aliivibrio_fischeri_MJ11__.RAST.CDS.1800 and unknown gene and Aliivibrio_fischeri_MJ11__.RAST.CDS.745 and Aliivibrio_fischeri_MJ11__.RAST.CDS.1243 and unknown gene and (Aliivibrio_fischeri_MJ11__.RAST.CDS.2019 or Aliivibrio_fischeri_MJ11__.RAST.CDS.3869) and Aliivibrio_fischeri_MJ11__.RAST.CDS.10.
- -> Protein biosynthesis in the cytosol. Protein biosynthesis, encoded by (Aliivibrio_fischeri_MJ11__.RAST.CDS.2692 or Aliivibrio_fischeri_MJ11__.RAST.CDS.399) and Aliivibrio_fischeri_MJ11__.RAST.CDS.235 and Aliivibrio_fischeri_MJ11__.RAST.CDS.540 and Aliivibrio_fischeri_MJ11__.RAST.CDS.2353 and Aliivibrio_fischeri_MJ11__.RAST.CDS.222 and Aliivibrio_fischeri_MJ11__.RAST.CDS.2017 and Aliivibrio_fischeri_MJ11__.RAST.CDS.232 and Aliivibrio_fischeri_MJ11__.RAST.CDS.2351 and Aliivibrio_fischeri_MJ11__.RAST.CDS.1658 and Aliivibrio_fischeri_MJ11__.RAST.CDS.231 and Aliivibrio_fischeri_MJ11__.RAST.CDS.2262 and Aliivibrio_fischeri_MJ11__.RAST.CDS.2261 and Aliivibrio_fischeri_MJ11__.RAST.CDS.240 and Aliivibrio_fischeri_MJ11__.RAST.CDS.245 and Aliivibrio_fischeri_MJ11__.RAST.CDS.227 and Aliivibrio_fischeri_MJ11__.RAST.CDS.1820 and Aliivibrio_fischeri_MJ11__.RAST.CDS.2326 and Aliivibrio_fischeri_MJ11__.RAST.CDS.2290 and Aliivibrio_fischeri_MJ11__.RAST.CDS.440 and Aliivibrio_fischeri_MJ11__.RAST.CDS.268 and Aliivibrio_fischeri_MJ11__.RAST.CDS.238 and Aliivibrio_fischeri_MJ11__.RAST.CDS.1199 and Aliivibrio_fischeri_MJ11__.RAST.CDS.249 and Aliivibrio_fischeri_MJ11__.RAST.CDS.1258 and Aliivibrio_fischeri_MJ11__.RAST.CDS.2452 and Aliivibrio_fischeri_MJ11__.RAST.CDS.2350 and Aliivibrio_fischeri_MJ11__.RAST.CDS.2313 and Aliivibrio_fischeri_MJ11__.RAST.CDS.15 and Aliivibrio_fischeri_MJ11__.RAST.CDS.1257 and Aliivibrio_fischeri_MJ11__.RAST.CDS.1958 and Aliivibrio_fischeri_MJ11__.RAST.CDS.230 and Aliivibrio_fischeri_MJ11__.RAST.CDS.250 and unknown gene and Aliivibrio_fischeri_MJ11__.RAST.CDS.526 and Aliivibrio_fischeri_MJ11__.RAST.CDS.747 and Aliivibrio_fischeri_MJ11__.RAST.CDS.902 and Aliivibrio_fischeri_MJ11__.RAST.CDS.234 and Aliivibrio_fischeri_MJ11__.RAST.CDS.2574 and Aliivibrio_fischeri_MJ11__.RAST.CDS.2453 and Aliivibrio_fischeri_MJ11__.RAST.CDS.1792 and Aliivibrio_fischeri_MJ11__.RAST.CDS.477 and Aliivibrio_fischeri_MJ11__.RAST.CDS.16 and Aliivibrio_fischeri_MJ11__.RAST.CDS.236 and Aliivibrio_fischeri_MJ11__.RAST.CDS.241 and unknown gene and Aliivibrio_fischeri_MJ11__.RAST.CDS.237 and Aliivibrio_fischeri_MJ11__.RAST.CDS.252 and Aliivibrio_fischeri_MJ11__.RAST.CDS.124 and Aliivibrio_fischeri_MJ11__.RAST.CDS.1278 and unknown gene and Aliivibrio_fischeri_MJ11__.RAST.CDS.543 and Aliivibrio_fischeri_MJ11__.RAST.CDS.2034 and Aliivibrio_fischeri_MJ11__.RAST.CDS.225 and Aliivibrio_fischeri_MJ11__.RAST.CDS.125 and Aliivibrio_fischeri_MJ11__.RAST.CDS.239 and Aliivibrio_fischeri_MJ11__.RAST.CDS.1810 and Aliivibrio_fischeri_MJ11__.RAST.CDS.229 and Aliivibrio_fischeri_MJ11__.RAST.CDS.944 and Aliivibrio_fischeri_MJ11__.RAST.CDS.247 and Aliivibrio_fischeri_MJ11__.RAST.CDS.1255 and Aliivibrio_fischeri_MJ11__.RAST.CDS.452 and Aliivibrio_fischeri_MJ11__.RAST.CDS.248 and Aliivibrio_fischeri_MJ11__.RAST.CDS.2451 and Aliivibrio_fischeri_MJ11__.RAST.CDS.833 and Aliivibrio_fischeri_MJ11__.RAST.CDS.243 and Aliivibrio_fischeri_MJ11__.RAST.CDS.242 and Aliivibrio_fischeri_MJ11__.RAST.CDS.233 and Aliivibrio_fischeri_MJ11__.RAST.CDS.455 and Aliivibrio_fischeri_MJ11__.RAST.CDS.226 and Aliivibrio_fischeri_MJ11__.RAST.CDS.228 and Aliivibrio_fischeri_MJ11__.RAST.CDS.1279 and Aliivibrio_fischeri_MJ11__.RAST.CDS.5 and Aliivibrio_fischeri_MJ11__.RAST.CDS.267 and Aliivibrio_fischeri_MJ11__.RAST.CDS.244 and unknown gene and Aliivibrio_fischeri_MJ11__.RAST.CDS.221 and Aliivibrio_fischeri_MJ11__.RAST.CDS.620.
- -> RNA transcription in the cytosol. RNA transcription, encoded by unknown genes and Aliivibrio_fischeri_MJ11__.RAST.CDS.2131 and Aliivibrio_fischeri_MJ11__.RAST.CDS.2449 and Aliivibrio_fischeri_MJ11__.RAST.CDS.542 and Aliivibrio_fischeri_MJ11__.RAST.CDS.1763 and unknown gene and Aliivibrio_fischeri_MJ11__.RAST.CDS.473 and Aliivibrio_fischeri_MJ11__.RAST.CDS.2450 and Aliivibrio_fischeri_MJ11__.RAST.CDS.2293 and Aliivibrio_fischeri_MJ11__.RAST.CDS.2284 and Aliivibrio_fischeri_MJ11__.RAST.CDS.251 and Aliivibrio_fischeri_MJ11__.RAST.CDS.4.
Boundary reactions, cytosol, leaves the system: 2-(Hydroxymethyl)phenol; 4-Hydroxy-benzyl alcohol; 5-deoxyribose.
Boundary reactions, cytosol, both ways: 4,5-dihydroxy-2,3-pentanedione; Produced biomass.
Boundary reactions, extracellular space, both ways: 1,5-Diaminopentane; meso-2,6-Diaminoheptanedioate; chenodeoxycholate; Acetate; Acetaldehyde; N-acetyl-D-glucosamine; L-alanyl-L-aspartate; L-alanyl-L-glutamine; L-alanyl-L-glutamate; L-alanylglycine; L-alanyl-L-histidine; L-alanyl-L-leucine; L-alanyl-L-threonine; Arbutin; L-arginine; calcium(2+); Cob(I)alamin; Cadmium; cellobiose; L-cysteinylglycine; Choline; Cholate; Chloride; Carbon dioxide; Co2+; cytosine; Cu2+; glycochenodeoxycholate; 2-deoxy-D-ribose; Ethanol; Fe2+; Fe3+; Ferrichrome; Folate; Formate; D-Fructose; L-Fucose 1-phosphate; Fumarate; D-Glucose 6-phosphate; D-Galactose; galactitol; D-Glucosamine; glycocholate; D-glucose; L-glutamate; Glycine; Glycyl-L-asparagine; Glycyl-L-aspartate; glycine betaine; Glycerol; Glycerol 3-phosphate; Gly-Cys; Glycyl-L-glutamine; Glycyl-L-glutamate; Glycylleucine; Glycyl-L-methionine; Glycylphenylalanine; Glycylproline; Glycyl-L-tyrosine; proton; Water; Hexadecanoate (n-C16:0); Hg2+; L-histidine; Hypoxanthine; L-isoleucine; potassium; D-lactate; Lactose; L-leucine; L-lysine; Maltose; Maltohexaose; maltotriose; D-Mannose; D-Mannose 6-phosphate; D-Methionine; L-methionine; L-methionyl-L-alanine; L-methionine-R-sulfoxide; L-Methionine Sulfoxide; magnesium; Mn2+; D-Mannitol; Sodium; Nicotinate; Ammonium; O2; octadecanoate (n-C18:0); Ornithine; oxalate(2-); Lead; L-phenylalanine; Protoheme; hydrogenphosphate; Diphosphate; Phenylpropanoate; L-proline; Putrescine; D-ribose; Riboflavin; Salicin; D-glucitol; L-serine; Siroheme; sulfate; Spermidine; Succinate; Sucrose; Taurine; taurocholate; taurochenodeoxycholate; Thiamin; Trehalose; tetradecanoate (n-C14:0); L-tyrosine; uracil; L-valine; Xanthine; Zinc.